Organism: Xylanimonas ulmi. Proteins placed by automatic annotation (unreviewed entries).

Sub-pathway: succinyl-CoA from 2-oxoglutarate (dehydrogenase route)
Step 1 of 1: dihydrolipoyllysine-residue succinyltransferase (EC 2.3.1.61); oxoglutarate dehydrogenase (succinyl-transferring) (EC 1.2.4.2). Genes: EV386_0315 (A0A4Q7LYV2)
  N(6)-[(R)-dihydrolipoyl]-L-lysyl-[protein] + succinyl-CoA = N(6)-[(R)-S(8)-succinyldihydrolipoyl]-L-lysyl-[protein] + CoA [RHEA:15213]
  N(6)-[(R)-lipoyl]-L-lysyl-[protein] + 2-oxoglutarate + H(+) = N(6)-[(R)-S(8)-succinyldihydrolipoyl]-L-lysyl-[protein] + CO2 [RHEA:12188]

Sub-pathway: succinate from succinyl-CoA (ligase route)
Step 1 of 1: succinate--CoA ligase (ADP-forming) (EC 6.2.1.5); succinate--CoA ligase (GDP-forming) (EC 6.2.1.4). Genes: sucC (EV386_3598, A0A4Q7M5G9), sucD (EV386_3599, A0A4Q7M5I5)
  succinate + ATP + CoA = succinyl-CoA + ADP + phosphate [RHEA:17661]
  GTP + succinate + CoA = succinyl-CoA + GDP + phosphate [RHEA:22120]

Sub-pathway: fumarate from succinate (eukaryal route)
Step 1 of 1: succinate dehydrogenase (EC 1.3.5.1). Genes: EV386_2053 (A0A4Q7M524)
  a quinone + succinate = fumarate + a quinol [RHEA:40523]

Sub-pathway: (S)-malate from fumarate
Step 1 of 1: fumarate hydratase (EC 4.2.1.2). Genes: fumC (EV386_0051, A0A4Q7LXP2), fumC (EV386_2106, A0A4Q7M1S4)
  (S)-malate = fumarate + H2O [RHEA:12460]

Sub-pathway: oxaloacetate from (S)-malate (quinone route)
Step 1 of 1: malate dehydrogenase (quinone) (EC 1.1.5.4). Genes: mqo (EV386_0482, A0A4V2EXP7)
  (S)-malate + a quinone = a quinol + oxaloacetate [RHEA:46012]

Sub-pathway: isocitrate from oxaloacetate
Step 1 of 2: citrate synthase (unknown stereospecificity) (EC 2.3.3.16); citrate (Si)-synthase (EC 2.3.3.1). Genes: EV386_0322 (A0A4Q7LZ85), EV386_2073 (A0A4Q7M542)
  oxaloacetate + acetyl-CoA + H2O = citrate + CoA + H(+) [RHEA:16845]
Step 2 of 2: aconitate hydratase (EC 4.2.1.3). Genes: EV386_1371 (A0A4Q7M296)
  citrate = D-threo-isocitrate [RHEA:10336]

Not placed at a step:
Other members. Genes: EV386_2052 (A0A4Q7M351)

Pathway: tricarboxylic acid cycle (carbohydrate metabolism) in Xylanimonas ulmi.
